# Photosynthesis > photophosphorylation > photosystem II > LHC-II complex > component LHCq

Organism: Tarenaya hassleriana
Source: MapMan bin assignment (PLAZA 5.0)

Genes assigned to this bin (1):
- THA.LOC104812020

Identifier: 1.1.1.1.5
Parent bin: Photosynthesis > photophosphorylation > photosystem II > LHC-II complex
